Carnitine metabolism in Intestinirhabdus alba

Class: Amine and polyamine metabolism. Proteins placed by automatic annotation (unreviewed entries).

Member: crotonobetainyl-CoA hydratase (EC 4.2.1.149). Genes: caiD (GJV78_02050, A0A6L6IEA3)
  (R)-carnitinyl-CoA = crotonobetainyl-CoA + H2O [RHEA:28338]
Member: L-carnitine CoA-transferase (EC 2.8.3.21). Genes: caiB (GJV78_02060, A0A6L6IK25)
  crotonobetainyl-CoA + (R)-carnitine = crotonobetaine + (R)-carnitinyl-CoA [RHEA:28526]
  4-(trimethylamino)butanoyl-CoA + (R)-carnitine = (R)-carnitinyl-CoA + 4-(trimethylamino)butanoate [RHEA:28418]
Member. Genes: caiT (GJV78_02070, A0A6L6IG91)
  4-(trimethylamino)butanoate(in) + (R)-carnitine(out) = 4-(trimethylamino)butanoate(out) + (R)-carnitine(in) [RHEA:29427]
Member: crotonobetainyl-CoA reductase (EC 1.3.8.13). Genes: caiA (GJV78_02065, A0A6L6IGJ8)
  4-(trimethylamino)butanoyl-CoA + oxidized [electron-transfer flavoprotein] + H(+) = crotonobetainyl-CoA + reduced [electron-transfer flavoprotein] [RHEA:51584]
Other members. Genes: fixB (GJV78_02080, A0A6L6IGN5), fixA (GJV78_02075, A0A6L6IHJ8)
